L-valine degradation in Thalassotalea agarivorans

Class: Amino-acid degradation. Proteins placed by automatic annotation (unreviewed entries).

Member: 3-hydroxyisobutyrate dehydrogenase (EC 1.1.1.31). Genes: SAMN05660429_02989 (A0A1I0HZC9)
  3-hydroxy-2-methylpropanoate + NAD(+) = 2-methyl-3-oxopropanoate + NADH + H(+) [RHEA:17681]
